External stimuli response > pathogen > pattern-triggered immunity (PTI) network > bacterial elicitor response > FLS2-BAK1 flagellin receptor complex > dynamically associated protein kinase (BIK1)
Vaccinium macrocarpon, MapMan bin assignment (PLAZA 5.0)

Identifier: 26.9.1.1.1.3
Parent bin: External stimuli response > pathogen > pattern-triggered immunity (PTI) network > bacterial elicitor response > FLS2-BAK1 flagellin receptor complex

Genes assigned to this bin (4):
- vmacro03069
- vmacro07174
- vmacro08651
- vmacro14515
